One subsystem of EMBL GEMs Chondromyces apiculatus DSM 436, a genome-scale metabolic model of Chondromyces apiculatus DSM 436: 8 reactions and 6 genes.
The model file names no subsystems; reactions are grouped by the subsystem or pathway that their identifiers have in BiGG, VMH, KEGG or MetaCyc, so a group may be only a fragment of its pathway.

- Coenzyme A + H2O → 2 H+ + Pantetheine 4'-phosphate + Adenosine 3',5'-bisphosphate in the cytosol. Acyl Carrier Protein Synthase (EC 3.6.1.-), encoded by WP_081865244.1.
- 2 S-Adenosyl-L-methionine + Coproporphyrinogen III + 2 Nicotinamide adenine dinucleotide phosphate - reduced + 2 Ferredoxin (oxidized form 4:2) → 2 CO2 + 2 5'-Deoxyadenosine + 2 H+ + 2 L-Methionine + 2 Nicotinamide adenine dinucleotide phosphate + Protoporphyrinogen IX + 2 Ferredoxin (reduced form 4:2) in the cytosol. Oxygen Independent coproporphyrinogen-III oxidase, encoded by WP_044247017.1.
- 3 Flavin adenine dinucleotide oxidized + Protoporphyrinogen IX → 3 Flavin adenine dinucleotide reduced + Protoporphyrin in the cytosol. Protoporphyrinogen oxidase (anaerobic, FAD), encoded by WP_052376411.1.
- 4-Amino-5-hydroxymethyl-2-methylpyrimidine + CTP → 4-Amino-2-methyl-5-phosphomethylpyrimidine + CDP + H+ in the cytosol. Hydroxymethylpyrimidine kinase (CTP), encoded by WP_044244113.1.
- 4-Amino-5-hydroxymethyl-2-methylpyrimidine + UTP → 4-Amino-2-methyl-5-phosphomethylpyrimidine + H+ + UDP in the cytosol. Hydroxymethylpyrimidine kinase (UTP), encoded by WP_044244113.1.
- 4-Amino-5-hydroxymethyl-2-methylpyrimidine + GTP → 4-Amino-2-methyl-5-phosphomethylpyrimidine + GDP + H+ in the cytosol. Hydroxymethylpyrimidine kinase (GTP), encoded by WP_044244113.1.
- Flavin adenine dinucleotide reduced + H+ + 5,10-Methylenetetrahydrofolate → 5-Methyltetrahydrofolate + Flavin adenine dinucleotide oxidized in the cytosol. 5,10-methylenetetrahydrofolate reductase (FADH2) (EC 1.7.99.5), encoded by WP_081864820.1.
- D-4'-Phosphopantothenate + CTP + L-Cysteine → N-((R)-4-Phosphopantothenoyl)-L-cysteine + CDP + H+ + Phosphate in the cytosol. Phosphopantothenate-cysteine ligase (EC 6.3.2.5), encoded by WP_044248113.1.

Genes: WP_081865244.1, WP_044247017.1, WP_044244113.1, WP_081864820.1, WP_044248113.1, WP_052376411.1

Subsystem: Vitamins and Cofactor Biosynthesis